Menaquinone biosynthesis in Erythrobacter litoralis HTCC2594

Class: Quinol/quinone metabolism. Proteins placed by automatic annotation (unreviewed entries).

Sub-pathway: menaquinol from 1,4-dihydroxy-2-naphthoate
Step 2 of 2: demethylmenaquinone methyltransferase (EC 2.1.1.163); 2-methoxy-6-polyprenyl-1,4-benzoquinol methylase (EC 2.1.1.201). Genes: ubiE (ELI_10550, Q2N7Y9)
  a 2-demethylmenaquinol + S-adenosyl-L-methionine = a menaquinol + S-adenosyl-L-homocysteine + H(+) [RHEA:42640]
  a 2-methoxy-6-(all-trans-polyprenyl)benzene-1,4-diol + S-adenosyl-L-methionine = a 5-methoxy-2-methyl-3-(all-trans-polyprenyl)benzene-1,4-diol + S-adenosyl-L-homocysteine + H(+) [RHEA:28286]
